# Solute transport > carrier-mediated transport > VIT family > metal cation transporter (MEB)

Organism: Salvia bowleyana
Source: MapMan bin assignment (PLAZA 5.0)

Genes assigned to this bin (3):
- SalBow4G0609
- SalBow6G0081
- SalBow6G4008

Identifier: 24.2.12.2
Parent bin: Solute transport > carrier-mediated transport > VIT family
